EMBL GEMs Catenovulum maritimum Q1: genome-scale metabolic model of Catenovulum maritimum Q1
Built automatically with CarveMe from the RefSeq genome (Machado et al. 2018, PMID 30192979).

The model has 1698 reactions, 1255 metabolites and 750 genes. Metabolites by compartment: cytosol 832, periplasm 245, extracellular space 178.
The model file names no subsystems; reactions are grouped by the subsystem or pathway that their identifiers have in BiGG, VMH, KEGG or MetaCyc, so a group may be only a fragment of its pathway.

Subsystems (reactions, genes):
- Glycerophospholipid metabolism: 186, 18
- Exchange and demand reactions: 182, 0
- Cofactor and Prosthetic Group Biosynthesis: 144, 121
- Transport, Outer Membrane Porin: 136, 5
- Transport, Inner Membrane: 127, 36
- Cell Envelope Biosynthesis: 105, 42
- Alternate Carbon Metabolism: 93, 71
- Nucleotide Salvage Pathway: 86, 58
- Membrane Lipid Metabolism: 58, 21
- Lipopolysaccharide Biosynthesis / Recycling: 39, 25
- Transport: 37, 33
- Inorganic Ion Transport and Metabolism: 34, 25
- Arginine and proline metabolism: 29, 28
- Murein Recycling: 26, 17
- Purine and Pyrimidine Biosynthesis: 22, 22
- Transport, extracellular: 21, 18
- Tyrosine, Tryptophan, and Phenylalanine Metabolism: 19, 23
- Glycolysis / Gluconeogenesis: 19, 26
- Oxidative Phosphorylation: 18, 28
- Valine, leucine, and isoleucine metabolism: 16, 15
- Methionine Metabolism: 15, 12
- Reactions with no subsystem: 15, 10
- Threonine and Lysine Metabolism: 14, 15
- Pentose phosphate pathway: 13, 17
- Nitrogen metabolism: 12, 10
- Murein Biosynthesis: 12, 8
- Cysteine Metabolism: 11, 22
- Folate Metabolism: 11, 13
- Histidine metabolism: 11, 11
- Transport, Outer Membrane: 10, 13
- Pyruvate metabolism: 10, 9
- Citric Acid Cycle: 10, 15
- Glycine and Serine Metabolism: 8, 10
- Amino acids and related molecules: 6, 3
- Alanine and Aspartate Metabolism: 6, 9
- Lysine metabolism: 6, 3
- Fatty Acid Metabolism: 6, 5
- Glutamate metabolism: 6, 6
- Amino Acid Metabolism: 5, 5
- 4 hydroxyphenylacetate catabolism: 5, 1
- Anaplerotic Reactions: 5, 6
- NAD Metabolism: 5, 4
- Carbohydrates and related molecules: 4, 3
- Sulfur metabolism: 4, 3
- Methylglyoxal Metabolism: 4, 5
- Nucleotides: 3, 3
- Fatty acid activation: 3, 1
- Central Metabolism: 3, 4
- Mannan Metabolism: 3, 1
- Fructose and mannose metabolism: 3, 5
- Fatty Acid Degradation: 2, 2
- Vitamins and Cofactor Biosynthesis: 2, 2
- Nucleotides and nucleic acids: 2, 0
- Glycerolipid metabolism: 2, 4
- Aromatic Compound degradation: 2, 0
- Butanoate metabolism: 2, 2
- Purine metabolism: 2, 0
- Pyrimidine metabolism: 2, 1
- Secondary transporters: 2, 2
- Riboflavin metabolism: 2, 1
- Energy Metabolism: 2, 0
- Galactose metabolism: 2, 1
- Glyoxylate and dicarboxylate metabolism: 2, 3
- Glutathione metabolism: 2, 2
- Tyrosine metabolism: 2, 1
- Biomass and maintenance functions: 2, 3
- Gluconeogenesis: 2, 1
- Respiration: 2, 2
- Glycine, serine, alanine, and threonine metabolism: 2, 1
- Xylan Metabolism: 2, 2
- Urea cycle and metabolism of amino groups: 1, 1
- Thiamine metabolism: 1, 0
- Redox Metabolism: 1, 2
- Starch metabolism: 1, 1
- Alternate Carbon and Nitrogen source, Amines and Polyamines Metabolism: 1, 1
- Methane metabolism: 1, 2
- Photosynthesis: 1, 0
- Membrane Metabolism: 1, 0
- DGLU transport: 1, 0
- Glyoxylate Metabolism: 1, 1
- Glycogen Metabolism: 1, 1
- Calvin cycle/Pentose phosphate pathway: 1, 1
- Other Amino Acid Metabolism: 1, 0
- Citrate cycle (TCA cycle): 1, 1
- Channel-type facilitator: 1, 5
- Laminarine Metabolism: 1, 1
- Starch and sucrose metabolism: 1, 1
- Polyprenyl Metabolism: 1, 1
- 1 2 Propanediol Catabolism: 1, 0
- Other: 1, 0
- Nitrite metabolism: 1, 1
- TCA cycle: 1, 0
- Putative Transporters: 1, 1
- Glycine, serine and threonine metabolism: 1, 1
- Alanine, aspartate and glutamate metabolism: 1, 1
- SUCC transport: 1, 1
- Phosphate and sulfur: 1, 1
- Lipopolysaccharide biosynthesis: 1, 1
- Cofactor and Prosthetic Group Metabolism: 1, 2
- Tryptophan metabolism: 1, 2
- UREA CYCLE: 1, 7
- Transport, ABC system: 1, 5

Biomass reaction Biomass reaction: 0.000215957 10-Formyltetrahydrofolate + 0.497466 L-Alanine + 0.000215957 S-Adenosyl-L-methionine + 0.286451 L-Arginine + 0.233442 L-Asparagine + 0.233442 L-Aspartate + 52.4155 ATP + 0.00504062 Calcium + 0.00504062 Chloride + 0.000557809 Coenzyme A + 9.68419e-05 Co2+ + 0.129292 CTP + 0.000686609 Cu2+ + 0.0886878 L-Cysteine + 0.0253397 DATP + 0.0261638 DCTP + 0.0261638 DGTP + 0.0253397 DTTP + 0.000215957 Flavin adenine dinucleotide oxidized + 0.00650293 Fe2+ + 0.00756142 Fe3+ + 0.254849 L-Glutamine + 0.254849 L-Glutamate + 0.59329 Glycine + 0.208303 GTP + 47.0666 H2O + 0.0917461 L-Histidine + 0.281354 L-Isoleucine + 0.189029 Potassium + 0.436303 L-Leucine + 0.332324 L-Lysine + 0.148832 L-Methionine + 0.00840103 Magnesium + 0.000215957 5,10-Methylenetetrahydrofolate + 0.000669178 Mn2+ + 9.68419e-05 Menaquinol 8 + 0.00177318 Nicotinamide adenine dinucleotide + 0.000432883 Nicotinamide adenine dinucleotide phosphate + 0.179414 L-Phenylalanine + 0.214074 L-Proline + 0.000215957 Pyridoxal 5'-phosphate + 0.000215957 Riboflavin + 0.208977 L-Serine + 0.004201 Sulfate + 0.000215957 5,6,7,8-Tetrahydrofolate + 0.000215957 Thiamine diphosphate + 0.245675 L-Threonine + 0.0550478 L-Tryptophan + 0.133541 L-Tyrosine + 0.0968419 Undecaprenyl-diphospho-N-acetylmuramoyl-(N-acetylglucosamine)-L-ala-D-glu-meso-2,6-diaminopimeloyl-D-ala-D-ala + 0.139553 UTP + 0.409798 L-Valine + 0.000330231 Zinc => 52.2462 ADP + 52.2462 H+ + 52.242 Phosphate + 0.749462 Diphosphate